One subsystem of Gut microbiome atlas model msp_1150, a genome-scale metabolic model of unclassified Ruminococcaceae (metagenomic species pangenome msp_1150): 17 reactions.
The model file names no subsystems; reactions are grouped by the subsystem or pathway that their identifiers have in BiGG, VMH, KEGG or MetaCyc, so a group may be only a fragment of its pathway.

1. beta-D-Glucoside glucohydrolase, EC 3.2.1.21
   H2O + CELB => 2 beta-D-Glucose  (cytosol)

2. 1,4-beta-D-Glucan glucohydrolase, EC 3.2.1.74, 3.2.1.21
   H2O + CELB => 2 D-Glucose  (cytosol)

3. Cellobiose:orthophosphate alpha-D-glucosyltransferase, EC 2.4.1.20
   Phosphate + H+ + CELB <=> D-Glucose + Glucose-1-phosphate  (cytosol)

4. alpha,alpha-Trehalose:orthophosphate beta-D-glucosyltransferase, EC 2.4.1.64
   Phosphate + H+ + TRHL <=> D-Glucose + beta-D-Glucose 1-phosphate  (cytosol)

5. Amylomaltase (maltotriose), EC 2.4.1.25
   Maltose + Amylotriose <=> D-Glucose + Maltotetraose  (cytosol)

6. Amylomaltase (maltotetraose), EC 2.4.1.25
   Maltose + Maltotetraose <=> D-Glucose + Maltopentaose  (cytosol)

7. Amylomaltase (maltopentaose), EC 2.4.1.25
   Maltose + Maltopentaose <=> D-Glucose + Maltohexaose  (cytosol)

8. beta-D-Glucose 1-phosphate 1,6-phosphomutase, EC 5.4.2.6
   beta-D-Glucose 1-phosphate <=> beta-D-Glucose 6-phosphate  (cytosol)

9. Sucrose:orthophosphate alpha-D-glucosyltransferase, EC 2.4.1.7
   Phosphate + H+ + Sucrose <=> D-Fructose + Glucose-1-phosphate  (cytosol)

10. ATP:alpha-D-glucose-1-phosphate adenyltransferase, EC 2.7.7.27
   ATP + Glucose-1-phosphate <=> PPi + ADPglucose  (cytosol)

11. 1,4-alpha-D-Glucan:orthophosphate alpha-D-glucosyltransferase, EC 2.4.1.1
   Phosphate + H+ + Starch <=> Glucose-1-phosphate + Amylose  (cytosol)

12. alpha,alpha-Trehalose-6-phosphate phosphoglucohydrolase, EC 3.2.1.122, 3.2.1.93
   H2O + Trehalose 6-phosphate => D-Glucose + D-glucose-6-phosphate  (cytosol)

13. Sucrose 6-phosphate fructohydrolase, EC 3.2.1.26
   H2O + 6-Phosphosucrose => D-glucose-6-phosphate + D-Fructose  (cytosol)

14. D-Glucoside glucohydrolase, EC 3.2.1.21
   H2O + D-Glucoside => D-Glucose + ROH  (cytosol)

15. 1,4-alpha-D-Glucan maltohydrolase, EC 3.2.1.2
   Starch => 4 D-Glucose + Maltose  (cytosol)

16. alpha-D-Glucoside glucohydrolase, EC 3.2.1.20
   H2O + Maltose => 2 D-Glucose  (cytosol)

17. Maltose alpha-D-glucosylmutase, EC 5.4.99.16
   Maltose <=> TRHL  (cytosol)

Subsystem: Starch and sucrose metabolism